Protein biosynthesis > ribosome biogenesis > small ribosomal subunit (SSU) > SSU processome > pre-40S ribosomal subunit nuclear assembly > UtpB module > assembly factor (UTP6)
Elaeis guineensis, MapMan bin assignment (PLAZA 5.0)

Identifier: 17.1.3.2.1.3.6
Parent bin: Protein biosynthesis > ribosome biogenesis > small ribosomal subunit (SSU) > SSU processome > pre-40S ribosomal subunit nuclear assembly > UtpB module

Genes assigned to this bin (1):
- p5.00_sc00038_p0052
